Pathway: ferroptosis pathway
Species: Heterocephalus glaber
Database: Rat Genome Database Pathway Ontology annotations
Description: Ferroptosis is a non-apoptotic form of programmed cell death that is triggered by conditions or molecules that inhibit the Gpx4 function. Loss of function of glutathione peroxidase GPX4 results in accumulation of lipid-based reactive oxygen species (ROS).
Identifier: PW:0002626
Parent terms: is a non-apoptotic cell death pathway
Evidence codes: ISO sequence orthology

Genes annotated directly (1):
- Ireb2 (iron responsive element binding protein 2): ISO PMID:35720183
